beta-Lactam resistance - Cylindrospermopsis raciborskii
KEGG pathway crk01501
Organism: Cylindrospermopsis raciborskii (Prokaryotes > Bacteria > Cyanobacteriota > Cylindrospermopsis)
Genes are placed on KEGG's reference pathway by orthology. The organism may not use every step.
Class: Human Diseases > Drug resistance: antimicrobial

[Interactions and regulation (reference wiring, genes placed by orthology)]
  L3I90_01535 [penP] inhibits beta-Lactam antibiotics.
  beta-Lactam antibiotics inhibits L3I90_06955 [mrcA]/L3I90_06820 [mrcA], mrdA, L3I90_12355 [ftsI] and L3I90_13980 [tolC].
  beta-Lactam antibiotics indirectly activates L3I90_13150 [ampG].
  L3I90_13150 [ampG] indirectly activates nagZ.

[Genes]
  L3I90_13150: AmpG family muropeptide MFS transporter [K08218]
  nagZ (L3I90_06370): beta-N-acetylhexosaminidase [K01207; EC 3.2.1.52]
  L3I90_01535: class A beta-lactamase-related serine hydrolase [K17836; EC 3.5.2.6]
  L3I90_13980: TolC family protein [K12340]
  L3I90_06955: penicillin-binding protein 1A [K05366; EC 2.4.99.28, 3.4.16.4]
  L3I90_06820: penicillin-binding protein [K05366; EC 2.4.99.28, 3.4.16.4]
  mrdA (L3I90_09935): penicillin-binding protein 2 [K05515; EC 3.4.16.4]
  L3I90_12355: penicillin-binding protein 2 [K03587; EC 3.4.16.4]
